# RNA processing > organelle machinery > RNA modification > C-to-U RNA editing > PPR-type RNA editing factor activities > RNA editing factor (MEF13)

Organism: Spirodela polyrhiza
Source: MapMan bin assignment (PLAZA 5.0)

Genes assigned to this bin (1):
- Spipo12G0014800

Identifier: 16.11.3.3.4.11
Parent bin: RNA processing > organelle machinery > RNA modification > C-to-U RNA editing > PPR-type RNA editing factor activities
